KBase model GCF_000349945.1: Propanoate metabolism
Organism: Azoarcus sp. KH32C
8 reactions and 11 genes.
The model file names no subsystems; reactions are grouped by the subsystem or pathway that their identifiers have in BiGG, VMH, KEGG or MetaCyc, so a group may be only a fragment of its pathway.

- NAD + CoA + 3-Oxo-2-methylpropanoate <-> NADH + CO2 + Propionyl-CoA in the cytosol. 2-Methyl-3-oxopropanoate:NAD+ oxidoreductase (CoA-propanoylating) (EC 1.2.1.27), encoded by AZKH_RS02140.
- CoA + 2-Oxobutyrate <-> Formate + Propionyl-CoA in the cytosol. propanoyl-CoA:formate C-propanoyltransferase (EC 2.3.1.-, 2.3.1.54), encoded by AZKH_RS09700.
- Phosphate + Propionyl-CoA <-> CoA + Propionyl phosphate in the cytosol. propanoyl-CoA:phosphate propanoyltransferase (EC 2.3.1.-, 2.3.1.222, 2.3.1.8), encoded by AZKH_RS15730 and AZKH_RS20885.
- ATP + Propionate <-> ADP + Propionyl phosphate in the cytosol. ATP:propanoate phosphotransferase (EC 2.7.2.1, 2.7.2.15), encoded by AZKH_RS20890.
- ATP + CoA + Propionate <-> ADP + Phosphate + Propionyl-CoA in the cytosol. Propanoate:CoA ligase (ADP-forming) (EC 6.2.1.13), encoded by AZKH_RS05360 and AZKH_RS04205 and AZKH_RS07410 and AZKH_RS08470.
- PPi + Propionyladenylate -> ATP + Propionate in the cytosol. ATP:propanoate adenylyltransferase (EC 6.2.1.1, 6.2.1.17), encoded by AZKH_RS07410 and AZKH_RS04205 and AZKH_RS08470.
- CoA + Propionyladenylate -> AMP + H+ + Propionyl-CoA in the cytosol. Propionyladenylate:CoA propionyltransferase (EC 6.2.1.1, 6.2.1.17), encoded by AZKH_RS04205 and AZKH_RS08470 and AZKH_RS07410.
- Acetate + Acetoacetyl-CoA <-> Acetyl-CoA + Acetoacetate in the cytosol. Acetoacetyl-CoA:acetate CoA-transferase (EC 2.8.3.-, 2.8.3.8), encoded by AZKH_RS25430 and AZKH_RS25720.